A KEGG organism pathway
Organism: Citrifermentans bremense (Prokaryotes > Bacteria > Thermodesulfobacteriota > Citrifermentans)
Genes are placed on KEGG's reference pathway by orthology. The organism may not use every step.

Genes
* GEOBRER4_r00090: 16S ribosomal RNA [K01977]
* rplA (GEOBRER4_32140): large subunit ribosomal protein L1 [K02863]
* rplJ (GEOBRER4_32130): large subunit ribosomal protein L10 [K02864]
* rplK (GEOBRER4_32150): large subunit ribosomal protein L11 [K02867]
* rplM (GEOBRER4_32250): large subunit ribosomal protein L13 [K02871]
* rplN (GEOBRER4_31940): large subunit ribosomal protein L14 [K02874]
* rplO (GEOBRER4_31860): large subunit ribosomal protein L15 [K02876]
* rplP (GEOBRER4_31970): large subunit ribosomal protein L16 [K02878]
* rplR (GEOBRER4_31890): large subunit ribosomal protein L18 [K02881]
* rplS (GEOBRER4_33580): large subunit ribosomal protein L19 [K02884]
* rplB (GEOBRER4_32010): large subunit ribosomal protein L2 [K02886]
* rplT (GEOBRER4_18110): large subunit ribosomal protein L20 [K02887]
* rplU (GEOBRER4_01480): large subunit ribosomal protein L21 [K02888]
* rplV (GEOBRER4_31990): large subunit ribosomal protein L22 [K02890]
* rplW (GEOBRER4_32020): large subunit ribosomal protein L23 [K02892]
* rplX (GEOBRER4_31930): large subunit ribosomal protein L24 [K02895]
* rplY (GEOBRER4_14610): large subunit ribosomal protein L25 [K02897]
* rpmA (GEOBRER4_01490): large subunit ribosomal protein L27 [K02899]
* rpmB (GEOBRER4_10000): large subunit ribosomal protein L28 [K02902]
* rpmC (GEOBRER4_31960): large subunit ribosomal protein L29 [K02904]
* rplC (GEOBRER4_32040): large subunit ribosomal protein L3 [K02906]
* rpmD (GEOBRER4_31870): large subunit ribosomal protein L30 [K02907]
* rpmE (GEOBRER4_36210): large subunit ribosomal protein L31 [K02909]
* rpmF (GEOBRER4_10930): large subunit ribosomal protein L32 [K02911]
* rpmG (GEOBRER4_32180): large subunit ribosomal protein L33 [K02913]
* rpmI (GEOBRER4_18100): large subunit ribosomal protein L35 [K02916]
* rplD (GEOBRER4_32030): large subunit ribosomal protein L4 [K02926]
* rplE (GEOBRER4_31920): large subunit ribosomal protein L5 [K02931]
* rplF (GEOBRER4_31900): large subunit ribosomal protein L6 [K02933]
* rplL (GEOBRER4_32120): large subunit ribosomal protein L7/L12 [K02935]
* rplI (GEOBRER4_14670): large subunit ribosomal protein L9 [K02939]
* rpsA (GEOBRER4_09600): 30S ribosomal protein S1 [K02945]
* GEOBRER4_31470: 30S ribosomal protein S1 [K02945]
* rpsJ (GEOBRER4_32050): small subunit ribosomal protein S10 [K02946]
* rpsK (GEOBRER4_31810): small subunit ribosomal protein S11 [K02948]
* rpsL (GEOBRER4_32090): small subunit ribosomal protein S12 [K02950]
* rpsM (GEOBRER4_31820): small subunit ribosomal protein S13 [K02952]
* rpsO (GEOBRER4_28190): small subunit ribosomal protein S15 [K02956]
* rpsP (GEOBRER4_33630): small subunit ribosomal protein S16 [K02959]
* rpsQ (GEOBRER4_31950): small subunit ribosomal protein S17 [K02961]
* rpsR (GEOBRER4_14650): small subunit ribosomal protein S18 [K02963]
* rpsS (GEOBRER4_32000): small subunit ribosomal protein S19 [K02965]
* rpsB (GEOBRER4_14730): small subunit ribosomal protein S2 [K02967]
* rpsT (GEOBRER4_07600): small subunit ribosomal protein S20 [K02968]
* rpsU2 (GEOBRER4_36070): small subunit ribosomal protein S21 [K02970]
* rpsC (GEOBRER4_31980): small subunit ribosomal protein S3 [K02982]
* rpsD (GEOBRER4_31800): small subunit ribosomal protein S4 [K02986]
* rpsE (GEOBRER4_31880): small subunit ribosomal protein S5 [K02988]
* rpsF (GEOBRER4_14640): small subunit ribosomal protein S6 [K02990]
* rpsG (GEOBRER4_32080): small subunit ribosomal protein S7 [K02992]
* rpsH (GEOBRER4_31910): small subunit ribosomal protein S8 [K02994]
* rpsI (GEOBRER4_32240): small subunit ribosomal protein S9 [K02996]

This pathway is Ribosome - Citrifermentans bremense.
KEGG pathway gbn03010
Class: Genetic Information Processing > Translation
